Organism: Sporolactobacillus terrae DRG1, genome GCF_004014985.1 (Bacilli); 4 of 5 orthologous groups of one pathway present.

- DeoD, Purine-nucleoside phosphorylase (COG0813; EC 2.4.2.1): C0679_RS08350 (WP_028976265.1, 236 aa)
  (1) a purine D-ribonucleoside + phosphate = a purine nucleobase + alpha-D-ribose 1-phosphate. (2) a purine 2'-deoxy-D-ribonucleoside + phosphate = a purine nucleobase + 2-deoxy-alpha-D-ribose 1-phosphate
- XapA, Purine nucleoside phosphorylase (COG0005; EC 2.4.2.1): C0679_RS08300 (WP_028976273.1, 269 aa)
  (1) a purine D-ribonucleoside + phosphate = a purine nucleobase + alpha-D-ribose 1-phosphate. (2) a purine 2'-deoxy-D-ribonucleoside + phosphate = a purine nucleobase + 2-deoxy-alpha-D-ribose 1-phosphate
- Apt, Adenine/guanine phosphoribosyltransferases (COG0503; EC 2.4.2.7): C0679_RS00310 (WP_028977030.1, 282 aa), C0679_RS07625 (WP_028975557.1, 190 aa), C0679_RS09660 (WP_028976708.1, 170 aa), C0679_RS12015 (WP_028975840.1, 187 aa)
  AMP + diphosphate = 5-phospho-alpha-D-ribose 1-diphosphate + adenine
- HptA, Hypoxanthine-guanine phosphoribosyltransferase (COG0634; EC 2.4.2.8): C0679_RS00405 (WP_028977202.1, 178 aa)
  IMP + diphosphate = hypoxanthine + 5-phospho-alpha-D-ribose 1-diphosphate
Not found in this genome: Hpt1 (COG2236)

Pathway or system: Purine salvage.
